Phosphonate and phosphinate metabolism in Eggerthella guodeyinii
Subsystem of 2690837.3 (emmamglass/ProbioticsAndWomensHealth), a genome-scale metabolic model of Eggerthella guodeyinii. It holds 3 reactions and 4 genes.
The model file names no subsystems; reactions are grouped by the subsystem or pathway that their identifiers have in BiGG, VMH, KEGG or MetaCyc, so a group may be only a fragment of its pathway.
Gene identifiers with a prefix, such as sxi:SXIM_43020, appear to be sequence matches in KEGG and can belong to other species.

reaction | equation | compartment | EC | gene rule | PMID
acetyl-CoA:demethylphosphinothricin N-acetyltransferase | Demethylphosphinothricin + Acetyl-CoA <=> N-Adpt + CoA + H+ | cytosol | 2.3.1.-, 2.3.1.183 | sxi:SXIM_43020 or mmaa:FR932_05245 | -
(2-Aminoethyl)phosphonate:pyruvate aminotransferase | Ciliatine + Pyruvate <=> L-Alanine + Phosphonoacetaldehyde | cytosol | 2.6.1.37 | ele:Elen_2312 | -
2-Phosphonoacetaldehyde phosphonohydrolase | Phosphonoacetaldehyde + H2O => Phosphate + H+ + Acetaldehyde | cytosol | 3.11.1.1 | ele:Elen_2313 | -

Genes: sxi:SXIM_43020, mmaa:FR932_05245, ele:Elen_2313, ele:Elen_2312